Coenzyme metabolism > tetrahydrofolate metabolism > tetrahydrofolate (THF) interconversions > bifunctional 5,10-methylene-THF dehydrogenase and 5,10-methenyl-THF cyclohydrolase
Trochodendron aralioides, MapMan bin assignment (PLAZA 5.0)

Identifier: 7.5.7.2
Parent bin: Coenzyme metabolism > tetrahydrofolate metabolism > tetrahydrofolate (THF) interconversions

Genes assigned to this bin (4):
TAR628G0062, TAR376G0927, TAR636G3000, TAR369G0331
